L-histidine biosynthesis in Centipeda infelix ATCC 43532

Class: Amino-acid biosynthesis. Proteins placed by automatic annotation (unreviewed entries).

Sub-pathway: L-histidine from 5-phospho-alpha-D-ribose 1-diphosphate
Step 1 of 9: ATP phosphoribosyltransferase (EC 2.4.2.17). Genes: hisG (HMPREF9334_00505, G5GMM4)
  1-(5-phospho-beta-D-ribosyl)-ATP + diphosphate = 5-phospho-alpha-D-ribose 1-diphosphate + ATP [RHEA:18473]
Step 3 of 9: phosphoribosyl-AMP cyclohydrolase (EC 3.5.4.19); phosphoribosyl-ATP diphosphatase (EC 3.6.1.31). Genes: hisI (HMPREF9334_00498, G5GML7)
  1-(5-phospho-beta-D-ribosyl)-5'-AMP + H2O = 1-(5-phospho-beta-D-ribosyl)-5-[(5-phospho-beta-D-ribosylamino)methylideneamino]imidazole-4-carboxamide [RHEA:20049]
  1-(5-phospho-beta-D-ribosyl)-ATP + H2O = 1-(5-phospho-beta-D-ribosyl)-5'-AMP + diphosphate + H(+) [RHEA:22828]
Step 4 of 9: 1-(5-phosphoribosyl)-5-[(5-phosphoribosylamino)methylideneamino]imidazole-4-carboxamide isomerase (EC 5.3.1.16). Genes: hisA (HMPREF9334_00500, G5GML9)
  1-(5-phospho-beta-D-ribosyl)-5-[(5-phospho-beta-D-ribosylamino)methylideneamino]imidazole-4-carboxamide = 5-[(5-phospho-1-deoxy-D-ribulos-1-ylimino)methylamino]-1-(5-phospho-beta-D-ribosyl)imidazole-4-carboxamide [RHEA:15469]
Step 5 of 9: imidazole glycerol-phosphate synthase (EC 4.3.2.10). Genes: hisF (HMPREF9334_00499, G5GML8)
  5-[(5-phospho-1-deoxy-D-ribulos-1-ylimino)methylamino]-1-(5-phospho-beta-D-ribosyl)imidazole-4-carboxamide + L-glutamine = D-erythro-1-(imidazol-4-yl)glycerol 3-phosphate + 5-amino-1-(5-phospho-beta-D-ribosyl)imidazole-4-carboxamide + L-glutamate + H(+) [RHEA:24793]
Step 5 of 9: imidazole glycerol-phosphate synthase (EC 4.3.2.10); glutaminase (EC 3.5.1.2). Genes: hisH (HMPREF9334_00501, G5GMM0)
  5-[(5-phospho-1-deoxy-D-ribulos-1-ylimino)methylamino]-1-(5-phospho-beta-D-ribosyl)imidazole-4-carboxamide + L-glutamine = D-erythro-1-(imidazol-4-yl)glycerol 3-phosphate + 5-amino-1-(5-phospho-beta-D-ribosyl)imidazole-4-carboxamide + L-glutamate + H(+) [RHEA:24793]
  L-glutamine + H2O = L-glutamate + NH4(+) [RHEA:15889]
Step 6 of 9: imidazoleglycerol-phosphate dehydratase (EC 4.2.1.19). Genes: hisB (HMPREF9334_00502, G5GMM1)
  D-erythro-1-(imidazol-4-yl)glycerol 3-phosphate = 3-(imidazol-4-yl)-2-oxopropyl phosphate + H2O [RHEA:11040]
Step 7 of 9: histidinol-phosphate transaminase (EC 2.6.1.9). Genes: hisC (HMPREF9334_00503, G5GMM2)
  L-histidinol phosphate + 2-oxoglutarate = 3-(imidazol-4-yl)-2-oxopropyl phosphate + L-glutamate [RHEA:23744]
Step 8 of 9: histidinol-phosphatase (EC 3.1.3.15). Genes: HMPREF9334_01551 (G5GQM0), HMPREF9334_01832 (G5GRF1)
  L-histidinol phosphate + H2O = L-histidinol + phosphate [RHEA:14465]
Step 9 of 9: histidinol dehydrogenase (EC 1.1.1.23). Genes: hisD (HMPREF9334_00504, G5GMM3)
  L-histidinol + 2 NAD(+) + H2O = L-histidine + 2 NADH + 3 H(+) [RHEA:20641]

Not placed at a step:
Other members. Genes: hisZ (HMPREF9334_00508, G5GMM7)
